Organism: Waddlia chondrophila WSU 86-1044, genome GCF_000092785.1 (Chlamydiota); 3 of 8 orthologous groups of one pathway present.

- UbiE, Ubiquinone/menaquinone biosynthesis C-methylase UbiE/MenG (COG2226): WCW_RS00070 (WP_013181122.1, 642 aa), WCW_RS03845 (WP_013181883.1, 204 aa), WCW_RS05010 (WP_013182106.1, 239 aa), WCW_RS05610 (WP_013182233.1, 240 aa)
- BioF, 7-keto-8-aminopelargonate synthetase (COG0156; EC 2.3.1.47): WCW_RS05545 (WP_013182217.1, 397 aa)
- BirA2, Biotin-protein ligase (COG0340; EC 6.3.4.15): WCW_RS01445 (WP_013181404.1, 239 aa)
Not found in this genome: CypX (COG2124), BioW (COG1424), BioA (COG0161), BioD (COG0132), BioB (COG0502)

Pathway or system: Biotin biosynthesis.
